Biotin biosynthesis in Paenibacillus nanensis

Class: Cofactor biosynthesis. Proteins placed by automatic annotation (unreviewed entries).

Sub-pathway: biotin from 7,8-diaminononanoate
Step 2 of 2: biotin synthase (EC 2.8.1.6). Genes: bioB (D3P08_01080, A0A3A1VNU9)
  (4R,5S)-dethiobiotin + (sulfur carrier)-SH + 2 reduced [2Fe-2S]-[ferredoxin] + 2 S-adenosyl-L-methionine = (sulfur carrier)-H + biotin + 2 5'-deoxyadenosine + 2 L-methionine + 2 oxidized [2Fe-2S]-[ferredoxin] [RHEA:22060]
